MapMan bin: Secondary metabolism > terpenoids > carotenoid biosynthesis > xanthophylls > zeaxanthin epoxidase (ZEP)
Species: Coffea canephora
Database: MapMan bin assignment (PLAZA 5.0)
Identifier: 9.1.6.2.3
Parent bin: Secondary metabolism > terpenoids > carotenoid biosynthesis > xanthophylls

Genes assigned to this bin (1):
- Cc07_g06010
